Nucleotide metabolism > deoxynucleotides > biosynthesis > ribonucleoside-diphosphate reductase heterodimer > large subunit
Lupinus albus, MapMan bin assignment (PLAZA 5.0)

Identifier: 6.3.1.1.1
Parent bin: Nucleotide metabolism > deoxynucleotides > biosynthesis > ribonucleoside-diphosphate reductase heterodimer

Genes assigned to this bin (3):
- Lalb_Chr13g0296351
- Lalb_Chr01g0010221
- Lalb_Chr08g0238751
